Pathway: Pentose phosphate pathway - Tatumella citrea
KEGG pathway tci00030
Organism: Tatumella citrea (Prokaryotes > Bacteria > Enterobacteria > Tatumella)
Genes are placed on KEGG's reference pathway by orthology. The organism may not use every step.
Class: Metabolism > Carbohydrate metabolism

The pentose phosphate pathway is a process of glucose turnover that produces NADPH as reducing equivalents and pentoses as essential parts of nucleotides. There are two different phases in the pathway. One is irreversible oxidative phase in which glucose-6P is converted to ribulose-5P by oxidative decarboxylation, and NADPH is generated. The other is reversible non-oxidative phase in which phosphorylated sugars are interconverted to generate xylulose-5P, ribulose-5P, and ribose-5P. Phosphoribosyl pyrophosphate (PRPP) formed from ribose-5P is an activated compound used in the biosynthesis of histidine and purine/pyrimidine nucleotides. This pathway map also shows the Entner-Doudoroff pathway where 6-P-gluconate is dehydrated and then cleaved into pyruvate and glyceraldehyde-3P.

## Pentose phosphate pathway (Pentose phosphate cycle) (module M00004, complete in this genome)
1) beta-D-Glucose 6-phosphate => D-Glucono-1,5-lactone 6-phosphate. beta-D-Glucose 6-phosphate + NADP+ <=> D-Glucono-1,5-lactone 6-phosphate + NADPH + H+ (R02736, EC 1.1.1.363, 1.1.1.49). Catalysed by glucose-6-phosphate 1-dehydrogenase: A7K98_10725. Alternatively: beta-D-Glucose 6-phosphate + NAD+ <=> D-Glucono-1,5-lactone 6-phosphate + NADH + H+ (R10907, EC 1.1.1.363). Catalysed by glucose-6-phosphate 1-dehydrogenase: A7K98_10725.
2) D-Glucono-1,5-lactone 6-phosphate => 6-Phospho-D-gluconate. D-Glucono-1,5-lactone 6-phosphate + H2O <=> 6-Phospho-D-gluconate (R02035, EC 3.1.1.31). Catalysed by 6-phosphogluconolactonase: A7K98_20730, A7K98_06380, A7K98_14715, A7K98_02840, A7K98_09885.
3) 6-Phospho-D-gluconate => D-Ribulose 5-phosphate. 6-Phospho-D-gluconate + NADP+ <=> D-Ribulose 5-phosphate + CO2 + NADPH + H+ (R01528, EC 1.1.1.44). Catalysed by 6-phosphogluconate dehydrogenase: A7K98_13135. Alternatively: 6-Phospho-D-gluconate + NAD+ <=> D-Ribulose 5-phosphate + CO2 + NADH + H+ (R10221, EC 1.1.1.343). Catalysed by 6-phosphogluconate dehydrogenase: A7K98_13135.
4) D-Ribulose 5-phosphate <=> D-Xylulose 5-phosphate (R01529, EC 5.1.3.1). Catalysed by ribulose-phosphate 3-epimerase: A7K98_00395.
5) From the product of step 3: D-Ribulose 5-phosphate <=> D-Ribose 5-phosphate. D-Ribose 5-phosphate <=> D-Ribulose 5-phosphate (R01056, EC 5.3.1.6). Catalysed by ribose 5-phosphate isomerase A: A7K98_04080; ribose 5-phosphate isomerase B: A7K98_14030.
6) D-Ribose 5-phosphate + D-Xylulose 5-phosphate <=> Sedoheptulose 7-phosphate + D-Glyceraldehyde 3-phosphate. Sedoheptulose 7-phosphate + D-Glyceraldehyde 3-phosphate <=> D-Ribose 5-phosphate + D-Xylulose 5-phosphate (R01641, EC 2.2.1.1). Catalysed by transketolase: A7K98_04030, A7K98_14475.
7) Sedoheptulose 7-phosphate + D-Glyceraldehyde 3-phosphate <=> D-Erythrose 4-phosphate + D-Fructose 6-phosphate (R08575, EC 2.2.1.2). Catalysed by transaldolase: A7K98_16455, A7K98_14470.
8) D-Erythrose 4-phosphate + D-Xylulose 5-phosphate <=> D-Fructose 6-phosphate + D-Glyceraldehyde 3-phosphate. D-Fructose 6-phosphate + D-Glyceraldehyde 3-phosphate <=> D-Erythrose 4-phosphate + D-Xylulose 5-phosphate (R01067, EC 2.2.1.1). Catalysed by transketolase: A7K98_04030, A7K98_14475.
9) D-Fructose 6-phosphate <=> alpha-D-Glucose 6-phosphate. alpha-D-Glucose 6-phosphate <=> D-Fructose 6-phosphate (R13199, EC 5.3.1.9). Catalysed by glucose-6-phosphate isomerase: A7K98_18175.
10) alpha-D-Glucose 6-phosphate <=> beta-D-Glucose 6-phosphate (R02739, EC 5.3.1.9). Catalysed by glucose-6-phosphate isomerase: A7K98_18175.

## Formaldehyde assimilation, ribulose monophosphate pathway (module M00345, partly present)
1) D-Ribulose 5-phosphate + Formaldehyde <=> D-arabino-Hex-3-ulose 6-phosphate. Reaction R05338. No gene is listed for this step.
2) D-arabino-Hex-3-ulose 6-phosphate <=> D-Fructose 6-phosphate. Reaction R05339. No gene is listed for this step.
3) D-Fructose 6-phosphate => D-Fructose 1,6-bisphosphate. ATP + D-Fructose 6-phosphate <=> ADP + D-Fructose 1,6-bisphosphate (R00756, EC 2.7.1.11). Catalysed by 6-phosphofructokinase 1: A7K98_19920.
4) D-Fructose 1,6-bisphosphate <=> D-Glyceraldehyde 3-phosphate. D-Fructose 1,6-bisphosphate <=> Glycerone phosphate + D-Glyceraldehyde 3-phosphate (R01068, EC 4.1.2.13). Catalysed by fructose-bisphosphate aldolase, class II: A7K98_04045.

## Further reactions
  D-Ribose 5-phosphate <=> 5-Phospho-alpha-D-ribose 1-diphosphate. ATP + D-Ribose 5-phosphate <=> AMP + 5-Phospho-alpha-D-ribose 1-diphosphate (R01049, EC 2.7.6.1). Catalysed by ribose-phosphate pyrophosphokinase: A7K98_08340.
  D-Fructose 1,6-bisphosphate => D-Fructose 6-phosphate. D-Fructose 1,6-bisphosphate + H2O <=> D-Fructose 6-phosphate + Orthophosphate (R00762, EC 3.1.3.11). Catalysed by fructose-1,6-bisphosphatase II: A7K98_19885; fructose-1,6-bisphosphatase I: A7K98_17035.
  alpha-D-Glucose 6-phosphate <=> beta-D-Fructose 6-phosphate (R02740, EC 5.3.1.9). Catalysed by glucose-6-phosphate isomerase: A7K98_18175.
  D-Gluconic acid => 6-Phospho-D-gluconate. ATP + D-Gluconic acid <=> ADP + 6-Phospho-D-gluconate (R01737, EC 2.7.1.12). Catalysed by gluconokinase: gntK (A7K98_00235).
  D-Gluconic acid <=> 2-Keto-D-gluconic acid. D-Gluconic acid + NADP+ <=> 2-Keto-D-gluconic acid + NADPH + H+ (R01739, EC 1.1.1.215). Catalysed by glyoxylate/hydroxypyruvate/2-ketogluconate reductase: A7K98_00080.
  D-Gluconic acid => 2-Keto-D-gluconic acid. D-Gluconic acid + FAD <=> 2-Keto-D-gluconic acid + FADH2 (R01741, EC 1.1.99.3). Catalysed by gluconate 2-dehydrogenase alpha chain: A7K98_09500, A7K98_01560, A7K98_06560, A7K98_12290, A7K98_12615, A7K98_08210, A7K98_08780, A7K98_20425, A7K98_11485, A7K98_17765; gluconate 2-dehydrogenase gamma chain: A7K98_09505, A7K98_01555, A7K98_06565, A7K98_12285, A7K98_12620, A7K98_08215, A7K98_08775, A7K98_20420, A7K98_11480, A7K98_17770.
  D-Glycerate => 2-Phospho-D-glycerate. D-Glycerate + ATP <=> 2-Phospho-D-glycerate + ADP (R08572, EC 2.7.1.165). Catalysed by glycerate 2-kinase: A7K98_11260.
  D-Glucose => D-Glucono-1,5-lactone. D-Glucose + Quinone <=> D-Glucono-1,5-lactone + Hydroquinone (R00305, EC 1.1.5.9). Catalysed by glucose dehydrogenase: A7K98_11430, A7K98_02860, A7K98_09125, A7K98_20775, A7K98_09340, A7K98_07205.
  D-Glucono-1,5-lactone => D-Gluconic acid. D-Glucono-1,5-lactone + H2O <=> D-Gluconic acid (R01519, EC 3.1.1.17). Catalysed by gluconolactonase: A7K98_02605.
  D-Ribose <=> D-Ribose 5-phosphate. ATP + D-Ribose <=> ADP + D-Ribose 5-phosphate (R01051, EC 2.7.1.15). Catalysed by ribokinase: A7K98_20230, A7K98_02285.
  alpha-D-Ribose 1-phosphate <=> D-Ribose 5-phosphate (R01057, EC 5.4.2.2, 5.4.2.7). Catalysed by phosphoglucomutase: A7K98_06155; phosphopentomutase: A7K98_03475.
  2-Deoxy-D-ribose 1-phosphate <=> 2-Deoxy-D-ribose 5-phosphate (R02749, EC 5.4.2.7). Catalysed by phosphopentomutase: A7K98_03475.
  2-Deoxy-D-ribose 5-phosphate <=> D-Glyceraldehyde 3-phosphate. 2-Deoxy-D-ribose 5-phosphate <=> D-Glyceraldehyde 3-phosphate + Acetaldehyde (R01066, EC 4.1.2.4). Catalysed by deoxyribose-phosphate aldolase: A7K98_03465.
  Deoxyribose <=> 2-Deoxy-D-ribose 5-phosphate. 2-Deoxy-D-ribose 5-phosphate + ADP <=> Deoxyribose + ATP (R02750, EC 2.7.1.15). Catalysed by ribokinase: A7K98_20230, A7K98_02285.
  D-Glucose => D-Glucono-1,5-lactone. D-Glucose + Ubiquinone <=> D-Glucono-1,5-lactone + Ubiquinol (R06620, EC 1.1.5.2). Catalysed by quinoprotein glucose dehydrogenase: A7K98_19555, A7K98_17865.

## Compounds on the reference map, across all species
Pyruvate; D-Glucose; D-Fructose 6-phosphate; D-Ribose 5-phosphate; D-Glyceraldehyde 3-phosphate; 5-Phospho-alpha-D-ribose 1-diphosphate; D-Ribose; 3-Phospho-D-glycerate; D-Glucono-1,5-lactone; D-Ribulose 5-phosphate; 2-Dehydro-3-deoxy-D-gluconate; beta-D-Glucose; D-Xylulose 5-phosphate; D-Gluconic acid; D-Glycerate; D-Erythrose 4-phosphate; 6-Phospho-D-gluconate; D-Fructose 1,6-bisphosphate; D-Glyceraldehyde; alpha-D-Ribose 1-phosphate; 2-Phospho-D-glycerate; alpha-D-Glucose 6-phosphate; 2-Deoxy-D-ribose 1-phosphate; 2-Deoxy-D-ribose 5-phosphate; D-Ribose 1,5-bisphosphate; beta-D-Glucose 6-phosphate; D-Ribulose 1,5-bisphosphate; 6-Phospho-2-dehydro-D-gluconate; D-Glucono-1,5-lactone 6-phosphate; Deoxyribose; Sedoheptulose; 2-Amino-2-deoxy-D-gluconate; 2-Dehydro-3-deoxy-6-phospho-D-gluconate; Sedoheptulose 7-phosphate; D-arabino-Hex-3-ulose 6-phosphate; 2-Keto-D-gluconic acid; D-Glucosaminate-6-phosphate

## Modules complete in this genome
  Pentose phosphate pathway (Pentose phosphate cycle) (M00004)
  PRPP biosynthesis, ribose-5P => PRPP (M00005)
  Pentose phosphate pathway, oxidative phase, glucose-6P => ribulose-5P (M00006)
  Pentose phosphate pathway, non-oxidative phase, fructose-6P => ribose-5P (M00007)

## Related pathways
  Glycolysis / Gluconeogenesis; Pentose and glucuronate interconversions; Galactose metabolism; Purine metabolism; Pyrimidine metabolism; Histidine metabolism; Glyoxylate and dicarboxylate metabolism; Vitamin B6 metabolism
